Phosphatidylglycerol biosynthesis in Ureibacillus manganicus DSM 26584

Class: Phospholipid metabolism. Proteins placed by automatic annotation (unreviewed entries).

Sub-pathway: phosphatidylglycerol from CDP-diacylglycerol
Step 1 of 2: CDP-diacylglycerol--glycerol-3-phosphate 1-phosphatidyltransferase (EC 2.7.8.5). Genes: CD29_16830 (A0A0A3HYS4)
  a CDP-1,2-diacyl-sn-glycerol + sn-glycerol 3-phosphate = a 1,2-diacyl-sn-glycero-3-phospho-(1'-sn-glycero-3'-phosphate) + CMP + H(+) [RHEA:12593]
